MapMan bin: RNA biosynthesis > transcriptional regulation > transcription factor (TIFY)
Species: Lolium perenne
Database: MapMan bin assignment (PLAZA 5.0)
Identifier: 15.5.43
Parent bin: RNA biosynthesis > transcriptional regulation

Genes assigned to this bin (8):
V3.Lp_chr7_0.1G5662, V3.Lp_scaffold_290G34, V3.Lp_chr4_0G25198, V3.Lp_chr4_0G25196, V3.Lp_chr3_0G25376, V3.Lp_chr2_0G5086, V3.Lp_chr5_0G13522, V3.Lp_chr5_0G12550
